Molybdopterin biosynthesis in Amphibalanus amphitrite

Class: Cofactor biosynthesis. Proteins placed by automatic annotation (unreviewed entries).

Member: molybdopterin synthase (EC 2.8.1.12). Genes: Mocs2 (FJT64_014627, A0A6A4V6S5)
  2 [molybdopterin-synthase sulfur-carrier protein]-C-terminal-Gly-aminoethanethioate + cyclic pyranopterin phosphate + H2O = molybdopterin + 2 [molybdopterin-synthase sulfur-carrier protein]-C-terminal Gly-Gly + 2 H(+) [RHEA:26333]
Member: molybdopterin molybdotransferase (EC 2.10.1.1); molybdopterin adenylyltransferase (EC 2.7.7.75). Genes: GPHN (FJT64_010885, A0A6A4VB07)
  adenylyl-molybdopterin + molybdate = Mo-molybdopterin + AMP + H(+) [RHEA:35047]
  molybdopterin + ATP + H(+) = adenylyl-molybdopterin + diphosphate [RHEA:31331]
Member: cyclic pyranopterin monophosphate synthase (EC 4.6.1.17); GTP 3',8-cyclase (EC 4.1.99.22). Genes: MOCS1_0 (FJT64_013496, A0A6A4UWL0), MOCS1_1 (FJT64_005316, A0A6A4W5R5)
  (8S)-3',8-cyclo-7,8-dihydroguanosine 5'-triphosphate = cyclic pyranopterin phosphate + diphosphate [RHEA:49580]
  GTP + AH2 + S-adenosyl-L-methionine = (8S)-3',8-cyclo-7,8-dihydroguanosine 5'-triphosphate + 5'-deoxyadenosine + L-methionine + A + H(+) [RHEA:49576]
Other members. Genes: Mocs2 (FJT64_014627, A0A6A4VB44), moaC (FJT64_005317, A0A6A4W2B6)
